Organism: Sorghum bicolor
Source: MapMan bin assignment (PLAZA 5.0)

Genes assigned to this bin (1):
- LOC8085150 (general transcription factor 3C polypeptide 3)

MapMan bin: RNA biosynthesis > RNA polymerase III-dependent transcription > TFIIIc transcription factor complex > component TFC4/Tau131
Identifier: 15.4.4.4
Parent bin: RNA biosynthesis > RNA polymerase III-dependent transcription > TFIIIc transcription factor complex
